One subsystem of AGORA2 Anaeroplasma bactoclasticum ATCC 27112, a genome-scale metabolic model of Anaeroplasma bactoclasticum ATCC 27112, version 2.01: 87 reactions and 4 genes.

- H+ + Malonyl-[acyl-carrier protein] + Octanoyl-ACP (n-C8:0ACP) => 3-Oxodecanoyl-[acyl-carrier protein] + acyl carrier protein + CO2 in the cytosol. 3-oxoacyl-[acyl-carrier-protein] synthase (n-C10:0) (EC 2.3.1.41), encoded by unknown gene and Anaeroplasma_bactoclasticum_ATCC_27112__.RAST.CDS.1709. MetaNetX MNXR81380.
- 3-Oxodecanoyl-[acyl-carrier protein] + H+ + NADPH <=> (R)-3-Hydroxydecanoyl-[acyl-carrier protein] + NADP+ in the cytosol. 3-oxoacyl-[acyl-carrier-protein] reductase (n-C10:0) (EC 1.1.1.100), encoded by Anaeroplasma_bactoclasticum_ATCC_27112__.RAST.CDS.1708. MetaNetX MNXR68183.
- 10-methyl-undecanoyl-ACP + H+ + Malonyl-[acyl-carrier protein] => 12-methyl-3-oxo-tridecanoyl-ACP + acyl carrier protein + CO2 in the cytosol. 10-methyl-undecanoyl-ACPmalonyl-[acyl-carrier-protein] C-acyltransferase (decarboxylating) (EC 2.3.1.41), encoded by unknown gene and Anaeroplasma_bactoclasticum_ATCC_27112__.RAST.CDS.1709. MetaNetX MNXR47572.
- 12-methyl-3-oxo-tridecanoyl-ACP + H+ + NADPH <=> 12-methyl-3-hydroxy-tridecanoyl-ACP + NADP+ in the cytosol. 12-methyl-3-oxo-tridecanoyl-ACPNADP+ oxidoreductase (EC 1.1.1.100), encoded by Anaeroplasma_bactoclasticum_ATCC_27112__.RAST.CDS.1708. MetaNetX MNXR27700.
- Decanoyl-ACP (n-C10:0ACP) + H+ + Malonyl-[acyl-carrier protein] => 3-Oxododecanoyl-[acyl-carrier protein] + acyl carrier protein + CO2 in the cytosol. 3-oxoacyl-[acyl-carrier-protein] synthase (n-C12:0) (EC 2.3.1.41), encoded by Anaeroplasma_bactoclasticum_ATCC_27112__.RAST.CDS.1709 and unknown gene. MetaNetX MNXR81381.
- 3-Oxododecanoyl-[acyl-carrier protein] + H+ + NADPH <=> (R)-3-Hydroxydodecanoyl-[acyl-carrier protein] + NADP+ in the cytosol. 3-oxoacyl-[acyl-carrier-protein] reductase (n-C12:0) (EC 1.1.1.100), encoded by Anaeroplasma_bactoclasticum_ATCC_27112__.RAST.CDS.1708. MetaNetX MNXR68184.
- 12-methyl-tridecanoyl-ACP + H+ + Malonyl-[acyl-carrier protein] => 14-methyl-3-oxo-pentadecanoyl-ACP + acyl carrier protein + CO2 in the cytosol. 12-methyl-tridecanoyl-ACPmalonyl-[acyl-carrier-protein] C-acyltransferase (decarboxylating) (EC 2.3.1.41), encoded by Anaeroplasma_bactoclasticum_ATCC_27112__.RAST.CDS.1709 and unknown gene. MetaNetX MNXR47573.
- 14-methyl-3-oxo-pentadecanoyl-ACP + H+ + NADPH <=> 14-methyl-3-hydroxy-pentadecanoyl-ACP + NADP+ in the cytosol. 14-methyl-3-oxo-pentadecanoyl-ACPNADP+ oxidoreductase (EC 1.1.1.100), encoded by Anaeroplasma_bactoclasticum_ATCC_27112__.RAST.CDS.1708. MetaNetX MNXR27704.
- Dodecanoyl-ACP (n-C12:0ACP) + H+ + Malonyl-[acyl-carrier protein] => 3-Oxotetradecanoyl-[acyl-carrier protein] + acyl carrier protein + CO2 in the cytosol. 3-oxoacyl-[acyl-carrier-protein] synthase (n-C14:0) (EC 2.3.1.41), encoded by unknown gene and Anaeroplasma_bactoclasticum_ATCC_27112__.RAST.CDS.1709. MetaNetX MNXR81382.
- 3-Oxotetradecanoyl-[acyl-carrier protein] + H+ + NADPH <=> (R)-3-Hydroxytetradecanoyl-[acyl-carrier protein] + NADP+ in the cytosol. 3-oxoacyl-[acyl-carrier-protein] reductase (n-C14:0) (EC 1.1.1.100), encoded by Anaeroplasma_bactoclasticum_ATCC_27112__.RAST.CDS.1708. MetaNetX MNXR68185.
- H+ + Malonyl-[acyl-carrier protein] + Myristoyl-ACP (n-C14:0ACP) => 3-Oxohexadecanoyl-[acyl-carrier protein] + acyl carrier protein + CO2 in the cytosol. 3-oxoacyl-[acyl-carrier-protein] synthase (n-C16:0) (EC 2.3.1.41), encoded by Anaeroplasma_bactoclasticum_ATCC_27112__.RAST.CDS.1709 and unknown gene. MetaNetX MNXR81383.
- 3-Oxohexadecanoyl-[acyl-carrier protein] + H+ + NADPH <=> R-3-hydroxypalmitoyl-[acyl-carrier protein] + NADP+ in the cytosol. 3-oxoacyl-[acyl-carrier-protein] reductase (n-C16:0) (EC 1.1.1.100), encoded by Anaeroplasma_bactoclasticum_ATCC_27112__.RAST.CDS.1708. MetaNetX MNXR68186.
- H+ + Malonyl-[acyl-carrier protein] + Palmitoyl-ACP (n-C16:0ACP) => 3-Oxooctadecanoyl-[acyl-carrier protein] + acyl carrier protein + CO2 in the cytosol. 3-oxoacyl-[acyl-carrier-protein] synthase (n-C18:0) (EC 2.3.1.41), encoded by unknown gene and Anaeroplasma_bactoclasticum_ATCC_27112__.RAST.CDS.1709. MetaNetX MNXR79893.
- 3-Oxooctadecanoyl-[acyl-carrier protein] + H+ + NADPH <=> (R)-3-Hydroxyoctadecanoyl-[acyl-carrier protein] + NADP+ in the cytosol. 3-oxoacyl-[acyl-carrier-protein] reductase (n-C18:0) (EC 1.1.1.100), encoded by Anaeroplasma_bactoclasticum_ATCC_27112__.RAST.CDS.1708. MetaNetX MNXR27735.
- 2-methylpropionyl-ACP,isobutyryl-ACP + H+ + Malonyl-[acyl-carrier protein] => 4-methyl-3-oxo-pentanoyl-ACP + acyl carrier protein + CO2 in the cytosol. 2-methylpropionyl-ACPmalonyl-[acyl-carrier-protein] C-acyltransferase (decarboxylating) (EC 2.3.1.41), encoded by unknown gene and Anaeroplasma_bactoclasticum_ATCC_27112__.RAST.CDS.1709. MetaNetX MNXR47568.
- 4-methyl-3-oxo-pentanoyl-ACP + H+ + NADPH <=> 4-methyl-3-hydroxy-pentanoyl-ACP + NADP+ in the cytosol. 4-methyl-3-oxo-pentanoyl-ACPNADP+ oxidoreductase (EC 1.1.1.100), encoded by Anaeroplasma_bactoclasticum_ATCC_27112__.RAST.CDS.1708. MetaNetX MNXR27684.
- 3-methylbutanoyl-ACP,isovaleryl-ACP + H+ + Malonyl-[acyl-carrier protein] => 5-methyl-3-oxo-hexanoyl-ACP + acyl carrier protein + CO2 in the cytosol. 3-methylbutanoyl-ACPmalonyl-[acyl-carrier-protein] C-acyltransferase (decarboxylating) (EC 2.3.1.41), encoded by unknown gene and Anaeroplasma_bactoclasticum_ATCC_27112__.RAST.CDS.1709. MetaNetX MNXR47561.
- 5-methyl-3-oxo-hexanoyl-ACP + H+ + NADPH <=> 5-methyl-3-hydroxy-hexanoyl-ACP + NADP+ in the cytosol. 5-methyl-3-oxo-hexanoyl-ACPNADP+ oxidoreductase (EC 1.1.1.100), encoded by Anaeroplasma_bactoclasticum_ATCC_27112__.RAST.CDS.1708. MetaNetX MNXR27659.
- 5-methyl-3-hydroxy-hexanoyl-ACP => 5-methyl-trans-hex-2-enoyl-ACP + H2O in the cytosol. 5-methyl-3-hydroxy-hexanoyl-ACP hydro-lyase (EC 4.2.1.59), no gene assigned. MetaNetX MNXR27660.
- 5-methyl-trans-hex-2-enoyl-ACP + H+ + NADPH => 5-methyl-hexanoyl-ACP + NADP+ in the cytosol. 5mthex2eACP[c][e]:nad[c]P+ oxidoreductase (A-specific) (EC 1.3.1.10), no gene assigned. MetaNetX MNXR27661.
- 5-methyl-hexanoyl-ACP + H+ + Malonyl-[acyl-carrier protein] => 7-methyl-3-oxo-octanoyl-ACP + acyl carrier protein + CO2 in the cytosol. 5-methyl-hexanoyl-ACPmalonyl-[acyl-carrier-protein] C-acyltransferase (decarboxylating) (EC 2.3.1.41), encoded by Anaeroplasma_bactoclasticum_ATCC_27112__.RAST.CDS.1709 and unknown gene. MetaNetX MNXR47562.
- 7-methyl-3-oxo-octanoyl-ACP + H+ + NADPH <=> 7-methyl-3-hydroxy-octanoyl-ACP + NADP+ in the cytosol. 7-methyl-3-oxo-octanoyl-ACPNADP+ oxidoreductase (EC 1.1.1.100), encoded by Anaeroplasma_bactoclasticum_ATCC_27112__.RAST.CDS.1708. MetaNetX MNXR27663.
- 7-methyl-3-hydroxy-octanoyl-ACP => 7-methyl-trans-oct-2-enoyl-ACP + H2O in the cytosol. 7-methyl-3-hydroxy-octanoyl-ACP hydro-lyase (EC 4.2.1.59), no gene assigned. MetaNetX MNXR27664.
- 7-methyl-trans-oct-2-enoyl-ACP + H+ + NADPH => 7-methyl-octanoyl-ACP + NADP+ in the cytosol. 7mtoct2eACP[c][e]:nad[c]P+ oxidoreductase (A-specific) (EC 1.3.1.10), no gene assigned. MetaNetX MNXR27665.
- 7-methyl-octanoyl-ACP + H+ + Malonyl-[acyl-carrier protein] => 9-methyl-3-oxo-decanoyl-ACP + acyl carrier protein + CO2 in the cytosol. 7-methyl-octanoyl-ACPmalonyl-[acyl-carrier-protein] C-acyltransferase (decarboxylating) (EC 2.3.1.41), encoded by unknown gene and Anaeroplasma_bactoclasticum_ATCC_27112__.RAST.CDS.1709. MetaNetX MNXR47563.
- 9-methyl-3-oxo-decanoyl-ACP + H+ + NADPH <=> 9-methyl-3-hydroxy-decanoyl-ACP + NADP+ in the cytosol. 9-methyl-3-oxo-decanoyl-ACPNADP+ oxidoreductase (EC 1.1.1.100), encoded by Anaeroplasma_bactoclasticum_ATCC_27112__.RAST.CDS.1708. MetaNetX MNXR27667.
- 9-methyl-3-hydroxy-decanoyl-ACP => 9-methyl-trans-dec-2-enoyl-ACP + H2O in the cytosol. 9-methyl-3-hydroxy-decanoyl-ACP hydro-lyase (EC 4.2.1.59), no gene assigned. MetaNetX MNXR27668.
- 9-methyl-trans-dec-2-enoyl-ACP + H+ + NADH => 9-methyl-decanoyl-ACP + NAD+ in the cytosol. 9-methyl-trans-dec-2-enoyl-ACPNAD+ oxidoreductase (A-specific) (EC 1.3.1.9), no gene assigned. MetaNetX MNXR27715.
- 9-methyl-decanoyl-ACP + H+ + Malonyl-[acyl-carrier protein] => 11-methyl-3-oxo-dodecanoyl-ACP + acyl carrier protein + CO2 in the cytosol. 9-methyl-decanoyl-ACPmalonyl-[acyl-carrier-protein] C-acyltransferase (decarboxylating) (EC 2.3.1.41), encoded by unknown gene and Anaeroplasma_bactoclasticum_ATCC_27112__.RAST.CDS.1709. MetaNetX MNXR47564.
- 11-methyl-3-oxo-dodecanoyl-ACP + H+ + NADPH <=> 11-methyl-3-hydroxy-dodecanoyl-ACP + NADP+ in the cytosol. 11-methyl-3-oxo-dodecanoyl-ACPNADP+ oxidoreductase (EC 1.1.1.100), encoded by Anaeroplasma_bactoclasticum_ATCC_27112__.RAST.CDS.1708. MetaNetX MNXR27671.
- 11-methyl-3-hydroxy-dodecanoyl-ACP => 11-methyl-trans-dodec-2-enoyl-ACP + H2O in the cytosol. 11-methyl-3-hydroxy-dodecanoyl-ACP hydro-lyase (EC 4.2.1.59), no gene assigned. MetaNetX MNXR27672.
- 11-methyl-trans-dodec-2-enoyl-ACP + H+ + NADH => 11-methyl-dodecanoyl-ACP + NAD+ in the cytosol. 11-methyl-trans-dodec-2-enoyl-ACPNAD+ oxidoreductase (A-specific) (EC 1.3.1.9), no gene assigned. MetaNetX MNXR27716.
- 11-methyl-dodecanoyl-ACP + H+ + Malonyl-[acyl-carrier protein] => 13-methyl-3-oxo-tetra-decanoyl-ACP + acyl carrier protein + CO2 in the cytosol. 11-methyl-dodecanoyl-ACPmalonyl-[acyl-carrier-protein] C-acyltransferase (decarboxylating) (EC 2.3.1.41), encoded by unknown gene and Anaeroplasma_bactoclasticum_ATCC_27112__.RAST.CDS.1709. MetaNetX MNXR47565.
- 13-methyl-3-oxo-tetra-decanoyl-ACP + H+ + NADPH <=> 13-methyl-3-hydroxy-tetra-decanoyl-ACP + NADP+ in the cytosol. 13-methyl-3-oxo-tetra-decanoyl-ACPNADP+ oxidoreductase (EC 1.1.1.100), encoded by Anaeroplasma_bactoclasticum_ATCC_27112__.RAST.CDS.1708. MetaNetX MNXR27675.
- 13-methyl-3-hydroxy-tetra-decanoyl-ACP => 13-methyl-trans-tetra-dec-2-enoyl-ACP + H2O in the cytosol. 13-methyl-3-hydroxy-tetra-decanoyl-ACP hydro-lyase (EC 4.2.1.59), no gene assigned. MetaNetX MNXR27676.
- 13-methyl-trans-tetra-dec-2-enoyl-ACP + H+ + NADH => 13-methyl-tetra-decanoyl-ACP + NAD+ in the cytosol. 13-methyl-trans-tetra-dec-2-enoyl-ACPNAD+ oxidoreductase (A-specific) (EC 1.3.1.9), no gene assigned. MetaNetX MNXR27717.
- 13-methyl-tetra-decanoyl-ACP + H+ + Malonyl-[acyl-carrier protein] => 15-methyl-3-oxo-hexa-decanoyl-ACP + acyl carrier protein + CO2 in the cytosol. 13-methyl-tetra-decanoyl-ACPmalonyl-[acyl-carrier-protein] C-acyltransferase (decarboxylating) (EC 2.3.1.41), encoded by unknown gene and Anaeroplasma_bactoclasticum_ATCC_27112__.RAST.CDS.1709. MetaNetX MNXR47566.
- 15-methyl-3-oxo-hexa-decanoyl-ACP + H+ + NADPH <=> 15-methyl-3-hydroxy-hexa-decanoyl-ACP + NADP+ in the cytosol. 15-methyl-3-oxo-hexa-decanoyl-ACPNADP+ oxidoreductase (EC 1.1.1.100), encoded by Anaeroplasma_bactoclasticum_ATCC_27112__.RAST.CDS.1708. MetaNetX MNXR27679.
- 15-methyl-3-hydroxy-hexa-decanoyl-ACP => 15-methyl-trans-hexa-dec-2-enoyl-ACP + H2O in the cytosol. 15-methyl-3-hydroxy-hexa-decanoyl-ACP hydro-lyase (EC 4.2.1.59), no gene assigned. MetaNetX MNXR27680.
- 15-methyl-trans-hexa-dec-2-enoyl-ACP + H+ + NADPH => 15-methyl-hexa-decanoyl-ACP + NADP+ in the cytosol. 15mtpalm2eACP[c][e]:nad[c]P+ oxidoreductase (A-specific) (EC 1.3.1.10), no gene assigned. MetaNetX MNXR27681.
- 2-methylbutanoyl-ACP,2-methylbutyryl-ACP + H+ + Malonyl-[acyl-carrier protein] => 4-methyl-3-oxo-hexanoyl-ACP + acyl carrier protein + CO2 in the cytosol. 4-methyl-3-oxo-hexanoyl-ACPmalonyl-[acyl-carrier-protein] C-acyltransferase (decarboxylating) (EC 2.3.1.41), encoded by Anaeroplasma_bactoclasticum_ATCC_27112__.RAST.CDS.1709 and unknown gene. MetaNetX MNXR47554.
- 4-methyl-3-oxo-hexanoyl-ACP + H+ + NADPH <=> 4-methyl-3-hydroxy-hexanoyl-ACP + NADP+ in the cytosol. 4-methyl-3-oxo-hexanoyl-ACPNADP+ oxidoreductase (EC 1.1.1.100), encoded by Anaeroplasma_bactoclasticum_ATCC_27112__.RAST.CDS.1708. MetaNetX MNXR27634.
- 4-methyl-3-hydroxy-hexanoyl-ACP => 4-methyl-trans-hex-2-enoyl-ACP + H2O in the cytosol. 4-methyl-3-hydroxy-hexanoyl-ACP hydro-lyase (EC 4.2.1.59), no gene assigned. MetaNetX MNXR27635.
- 4-methyl-trans-hex-2-enoyl-ACP + H+ + NADPH => 4-methyl-hexanoyl-ACP + NADP+ in the cytosol. 4mthex2eACP[c][e]:nad[c]P+ oxidoreductase (A-specific) (EC 1.3.1.10), no gene assigned. MetaNetX MNXR27636.
- 4-methyl-hexanoyl-ACP + H+ + Malonyl-[acyl-carrier protein] => 6-methyl-3-oxo-octanoyl-ACP + acyl carrier protein + CO2 in the cytosol. 4-methyl-hexanoyl-ACPmalonyl-[acyl-carrier-protein] C-acyltransferase (decarboxylating) (EC 2.3.1.41), encoded by Anaeroplasma_bactoclasticum_ATCC_27112__.RAST.CDS.1709 and unknown gene. MetaNetX MNXR47555.
- 6-methyl-3-oxo-octanoyl-ACP + H+ + NADPH <=> 6-methyl-3-hydroxy-octanoyl-ACP + NADP+ in the cytosol. 6-methyl-3-oxo-octanoyl-ACPNADP+ oxidoreductase (EC 1.1.1.100), encoded by Anaeroplasma_bactoclasticum_ATCC_27112__.RAST.CDS.1708. MetaNetX MNXR27638.
- 6-methyl-3-hydroxy-octanoyl-ACP => 6-methyl-trans-oct-2-enoyl-ACP + H2O in the cytosol. 6-methyl-3-hydroxy-octanoyl-ACP hydro-lyase (EC 4.2.1.59), no gene assigned. MetaNetX MNXR27639.
- 6-methyl-trans-oct-2-enoyl-ACP + H+ + NADH => 6-methyl-octanoyl-ACP + NAD+ in the cytosol. 6-methyl-trans-oct-2-enoyl-ACPNAD+ oxidoreductase (A-specific) (EC 1.3.1.9), no gene assigned. MetaNetX MNXR27708.
- 6-methyl-octanoyl-ACP + H+ + Malonyl-[acyl-carrier protein] => 8-methyl-3-oxo-decanoyl-ACP + acyl carrier protein + CO2 in the cytosol. 6-methyl-octanoyl-ACPmalonyl-[acyl-carrier-protein] C-acyltransferase (decarboxylating) (EC 2.3.1.41), encoded by unknown gene and Anaeroplasma_bactoclasticum_ATCC_27112__.RAST.CDS.1709. MetaNetX MNXR47556.
- 8-methyl-3-oxo-decanoyl-ACP + H+ + NADPH <=> 8-methyl-3-hydroxy-decanoyl-ACP + NADP+ in the cytosol. 8-methyl-3-oxo-decanoyl-ACPNADP+ oxidoreductase (EC 1.1.1.100), encoded by Anaeroplasma_bactoclasticum_ATCC_27112__.RAST.CDS.1708. MetaNetX MNXR27642.
- 8-methyl-3-hydroxy-decanoyl-ACP => 8-methyl-trans-dec-2-enoyl-ACP + H2O in the cytosol. 8-methyl-3-hydroxy-decanoyl-ACP hydro-lyase (EC 4.2.1.59), no gene assigned. MetaNetX MNXR27643.
- 8-methyl-trans-dec-2-enoyl-ACP + H+ + NADH => 8-methyl-decanoyl-ACP + NAD+ in the cytosol. 8-methyl-trans-dec-2-enoyl-ACPNAD+ oxidoreductase (A-specific) (EC 1.3.1.9), no gene assigned. MetaNetX MNXR27709.
- 8-methyl-decanoyl-ACP + H+ + Malonyl-[acyl-carrier protein] => 10-methyl-3-oxo-dodecanoyl-ACP + acyl carrier protein + CO2 in the cytosol. 8-methyl-decanoyl-ACPmalonyl-[acyl-carrier-protein] C-acyltransferase (decarboxylating) (EC 2.3.1.41), encoded by Anaeroplasma_bactoclasticum_ATCC_27112__.RAST.CDS.1709 and unknown gene. MetaNetX MNXR47557.
- 10-methyl-3-oxo-dodecanoyl-ACP + H+ + NADPH <=> 10-methyl-3-hydroxy-dodecanoyl-ACP + NADP+ in the cytosol. 10-methyl-3-oxo-dodecanoyl-ACPNADP+ oxidoreductase (EC 1.1.1.100), encoded by Anaeroplasma_bactoclasticum_ATCC_27112__.RAST.CDS.1708. MetaNetX MNXR27646.
- 10-methyl-3-hydroxy-dodecanoyl-ACP => 10-methyl-trans-dodec-2-enoyl-ACP + H2O in the cytosol. 10-methyl-3-hydroxy-dodecanoyl-ACP hydro-lyase (EC 4.2.1.59), no gene assigned. MetaNetX MNXR27647.
- 10-methyl-trans-dodec-2-enoyl-ACP + H+ + NADPH => 10-methyl-dodecanoyl-ACP + NADP+ in the cytosol. 10mtddec2eACP[c][e]:nad[c]P+ oxidoreductase (A-specific) (EC 1.3.1.10), no gene assigned. MetaNetX MNXR27648.
- 10-methyl-dodecanoyl-ACP + H+ + Malonyl-[acyl-carrier protein] => 12-methyl-3-oxo-tetra-decanoyl-ACP + acyl carrier protein + CO2 in the cytosol. 10-methyl-dodecanoyl-ACPmalonyl-[acyl-carrier-protein] C-acyltransferase (decarboxylating) (EC 2.3.1.41), encoded by Anaeroplasma_bactoclasticum_ATCC_27112__.RAST.CDS.1709 and unknown gene. MetaNetX MNXR47558.
- 12-methyl-3-oxo-tetra-decanoyl-ACP + H+ + NADPH <=> 12-methyl-3-hydroxy-tetra-decanoyl-ACP + NADP+ in the cytosol. 12-methyl-3-oxo-tetra-decanoyl-ACPNADP+ oxidoreductase (EC 1.1.1.100), encoded by Anaeroplasma_bactoclasticum_ATCC_27112__.RAST.CDS.1708. MetaNetX MNXR27650.
- 12-methyl-3-hydroxy-tetra-decanoyl-ACP => 12-methyl-trans-tetra-dec-2-enoyl-ACP + H2O in the cytosol. 12-methyl-3-hydroxy-tetra-decanoyl-ACP hydro-lyase (EC 4.2.1.59), no gene assigned. MetaNetX MNXR27651.
- 12-methyl-trans-tetra-dec-2-enoyl-ACP + H+ + NADH => 12-methyl-tetra-decanoyl-ACP + NAD+ in the cytosol. 12-methyl-trans-tetra-dec-2-enoyl-ACPNAD+ oxidoreductase (A-specific) (EC 1.3.1.9), no gene assigned. MetaNetX MNXR27711.
- 12-methyl-tetra-decanoyl-ACP + H+ + Malonyl-[acyl-carrier protein] => 14-methyl-3-oxo-hexa-decanoyl-ACP + acyl carrier protein + CO2 in the cytosol. 12-methyl-tetra-decanoyl-ACPmalonyl-[acyl-carrier-protein] C-acyltransferase (decarboxylating) (EC 2.3.1.41), encoded by Anaeroplasma_bactoclasticum_ATCC_27112__.RAST.CDS.1709 and unknown gene. MetaNetX MNXR47559.
- 14-methyl-3-oxo-hexa-decanoyl-ACP + H+ + NADPH <=> 14-methyl-3-hydroxy-hexa-decanoyl-ACP + NADP+ in the cytosol. 14-methyl-3-oxo-hexa-decanoyl-ACPNADP+ oxidoreductase (EC 1.1.1.100), encoded by Anaeroplasma_bactoclasticum_ATCC_27112__.RAST.CDS.1708. MetaNetX MNXR27654.
- 14-methyl-3-hydroxy-hexa-decanoyl-ACP => 14-methyl-trans-hexa-dec-2-enoyl-ACP + H2O in the cytosol. 14-methyl-3-hydroxy-hexa-decanoyl-ACP hydro-lyase (EC 4.2.1.59), no gene assigned. MetaNetX MNXR27655.
- 14-methyl-trans-hexa-dec-2-enoyl-ACP + H+ + NADPH => 14-methyl-hexa-decanoyl-ACP + NADP+ in the cytosol. 14mtpalm2eACP[c][e]:nad[c]P+ oxidoreductase (A-specific) (EC 1.3.1.10), no gene assigned. MetaNetX MNXR27656.
- 4-methyl-pentanoyl-ACP + H+ + Malonyl-[acyl-carrier protein] => 6-methyl-3-oxo-heptanoyl-ACP + acyl carrier protein + CO2 in the cytosol. 4-methyl-pentanoyl-ACPmalonyl-[acyl-carrier-protein] C-acyltransferase (decarboxylating) (EC 2.3.1.41), encoded by unknown gene and Anaeroplasma_bactoclasticum_ATCC_27112__.RAST.CDS.1709. MetaNetX MNXR47569.
- 6-methyl-3-oxo-heptanoyl-ACP + H+ + NADPH <=> 6-methyl-3-hydroxy-heptanoyl-ACP + NADP+ in the cytosol. 6-methyl-3-oxo-heptanoyl-ACPNADP+ oxidoreductase (EC 1.1.1.100), encoded by Anaeroplasma_bactoclasticum_ATCC_27112__.RAST.CDS.1708. MetaNetX MNXR27688.
- Butyryl-ACP (n-C4:0ACP) + H+ + Malonyl-[acyl-carrier protein] => 3-Oxohexanoyl-[acyl-carrier protein] + acyl carrier protein + CO2 in the cytosol. 3-oxoacyl-[acyl-carrier-protein] synthase (n-C6:0) (EC 2.3.1.41), encoded by Anaeroplasma_bactoclasticum_ATCC_27112__.RAST.CDS.1709 and unknown gene. MetaNetX MNXR81385.
- 3-Oxohexanoyl-[acyl-carrier protein] + H+ + NADPH <=> (R)-3-Hydroxyhexanoyl-[acyl-carrier protein] + NADP+ in the cytosol. 3-oxoacyl-[acyl-carrier-protein] reductase (n-C6:0) (EC 1.1.1.100), encoded by Anaeroplasma_bactoclasticum_ATCC_27112__.RAST.CDS.1708. MetaNetX MNXR68190.
- 6-methyl-heptanoyl-ACP + H+ + Malonyl-[acyl-carrier protein] => 8-methyl-3-oxo-nonanoyl-ACP + acyl carrier protein + CO2 in the cytosol. 6-methyl-heptanoyl-ACPmalonyl-[acyl-carrier-protein] C-acyltransferase (decarboxylating) (EC 2.3.1.41), encoded by Anaeroplasma_bactoclasticum_ATCC_27112__.RAST.CDS.1709 and unknown gene. MetaNetX MNXR47570.
- 8-methyl-3-oxo-nonanoyl-ACP + H+ + NADPH <=> 8-methyl-3-hydroxy-nonanoyl-ACP + NADP+ in the cytosol. 8-methyl-3-oxo-nonanoyl-ACPNADP+ oxidoreductase (EC 1.1.1.100), encoded by Anaeroplasma_bactoclasticum_ATCC_27112__.RAST.CDS.1708. MetaNetX MNXR27692.
- H+ + Hexanoyl-ACP (n-C6:0ACP) + Malonyl-[acyl-carrier protein] => 3-Oxooctanoyl-[acyl-carrier protein] + acyl carrier protein + CO2 in the cytosol. 3-oxoacyl-[acyl-carrier-protein] synthase (n-C8:0) (EC 2.3.1.41), encoded by unknown gene and Anaeroplasma_bactoclasticum_ATCC_27112__.RAST.CDS.1709. MetaNetX MNXR81386.
- 3-Oxooctanoyl-[acyl-carrier protein] + H+ + NADPH <=> (R)-3-Hydroxyoctanoyl-[acyl-carrier protein] + NADP+ in the cytosol. 3-oxoacyl-[acyl-carrier-protein] reductase (n-C8:0) (EC 1.1.1.100), encoded by Anaeroplasma_bactoclasticum_ATCC_27112__.RAST.CDS.1708. MetaNetX MNXR68191.
- 8-methyl-nonanoyl-ACP + H+ + Malonyl-[acyl-carrier protein] => 10-methyl-3-oxo-undecanoyl-ACP + acyl carrier protein + CO2 in the cytosol. 8-methyl-nonanoyl-ACPmalonyl-[acyl-carrier-protein] C-acyltransferase (decarboxylating) (EC 2.3.1.41), encoded by unknown gene and Anaeroplasma_bactoclasticum_ATCC_27112__.RAST.CDS.1709. MetaNetX MNXR47571.
- 10-methyl-3-oxo-undecanoyl-ACP + H+ + NADPH <=> 10-methyl-3-hydroxy-undecanoyl-ACP + NADP+ in the cytosol. 10-methyl-3-oxo-undecanoyl-ACPNADP+ oxidoreductase (EC 1.1.1.100), encoded by Anaeroplasma_bactoclasticum_ATCC_27112__.RAST.CDS.1708. MetaNetX MNXR27696.
- ATP + CoA + tetradecanoate (n-C14:0) => AMP + Diphosphate + Tetradecanoyl-CoA (n-C14:0CoA) in the cytosol. Fatty-Acid- Coenzyme A Ligase (Tetradecanoate) (EC 6.2.1.3), encoded by Anaeroplasma_bactoclasticum_ATCC_27112__.RAST.CDS.1479 or Anaeroplasma_bactoclasticum_ATCC_27112__.RAST.CDS.299.
- ATP + CoA + Hexadecanoate (n-C16:0) => AMP + Palmitoyl-CoA (n-C16:0CoA) + Diphosphate in the cytosol. C160 Fatty Acid Activation (EC 6.2.1.3), encoded by Anaeroplasma_bactoclasticum_ATCC_27112__.RAST.CDS.299 or Anaeroplasma_bactoclasticum_ATCC_27112__.RAST.CDS.1479.
- ATP + CoA + Hexadecenoate (n-C16:1) <=> AMP + Hexadecenoyl-CoA (n-C16:1CoA) + Diphosphate in the cytosol. Fatty-Acid- Coenzyme A Ligase (Hexadecenoate), encoded by Anaeroplasma_bactoclasticum_ATCC_27112__.RAST.CDS.1479 or Anaeroplasma_bactoclasticum_ATCC_27112__.RAST.CDS.299. MetaNetX MNXR99156.
- ATP + CoA + octadecanoate (n-C18:0) => AMP + Diphosphate + Stearoyl-CoA (n-C18:0CoA) in the cytosol. C180 Fatty Acid Activation (EC 6.2.1.3), encoded by Anaeroplasma_bactoclasticum_ATCC_27112__.RAST.CDS.1479 or Anaeroplasma_bactoclasticum_ATCC_27112__.RAST.CDS.299.
- ATP + CoA + octadecenoate (n-C18:1) => AMP + Octadecenoyl-CoA (n-C18:1CoA) + Diphosphate in the cytosol. C181 Fatty Acid Activation (EC 6.2.1.3), encoded by Anaeroplasma_bactoclasticum_ATCC_27112__.RAST.CDS.299 or Anaeroplasma_bactoclasticum_ATCC_27112__.RAST.CDS.1479.
- ATP + CoA + Fatty acid (Anteiso-C15:0) <=> fa4coa,Anteiso-C15:0 CoA Anteisopentadecanoyl-CoA + AMP + Diphosphate in the cytosol. fatty-acid--CoA ligase (ANTEISO15) (EC 6.2.1.3), encoded by Anaeroplasma_bactoclasticum_ATCC_27112__.RAST.CDS.299 or Anaeroplasma_bactoclasticum_ATCC_27112__.RAST.CDS.1479. MetaNetX MNXR27602.
- ATP + CoA + Fatty acid (Anteiso-C17:0) <=> fa12coa,Anteiso-C17:0 CoA Anteisoheptadecanoyl-CoA + AMP + Diphosphate in the cytosol. fatty-acid--CoA ligase (ANTEISO17) (EC 6.2.1.3), encoded by Anaeroplasma_bactoclasticum_ATCC_27112__.RAST.CDS.1479 or Anaeroplasma_bactoclasticum_ATCC_27112__.RAST.CDS.299. MetaNetX MNXR27605.
- ATP + CoA + Fatty acid (Iso-C14:0) <=> AMP + fa1coa,Iso-C14:0 CoA Isotetradecanoyl-CoA + Diphosphate in the cytosol. fatty-acid--CoA ligase (ISO14) (EC 6.2.1.3), encoded by Anaeroplasma_bactoclasticum_ATCC_27112__.RAST.CDS.1479 or Anaeroplasma_bactoclasticum_ATCC_27112__.RAST.CDS.299. MetaNetX MNXR27601.
- ATP + CoA + Fatty acid (Iso-C15:0) <=> AMP + fa3coa,Iso-C15:0 CoA Isopentadecanoyl-CoA + Diphosphate in the cytosol. fatty-acid--CoA ligase (ISO15) (EC 6.2.1.3), encoded by Anaeroplasma_bactoclasticum_ATCC_27112__.RAST.CDS.299 or Anaeroplasma_bactoclasticum_ATCC_27112__.RAST.CDS.1479. MetaNetX MNXR27603.
- ATP + CoA + Fatty acid (iso-C16:0) <=> AMP + fa6coa,Iso-C16:0 CoA Isohexadecanoyl-CoA + Diphosphate in the cytosol. fatty-acid--CoA ligase (ISO16) (EC 6.2.1.3), encoded by Anaeroplasma_bactoclasticum_ATCC_27112__.RAST.CDS.1479 or Anaeroplasma_bactoclasticum_ATCC_27112__.RAST.CDS.299. MetaNetX MNXR27604.
- ATP + CoA + Fatty acid (Iso-C17:0) <=> AMP + fa11coa, Iso-C17:0 CoA Isoheptadecanoyl-CoA + Diphosphate in the cytosol. fatty-acid--CoA ligase (ISO17) (EC 6.2.1.3), encoded by Anaeroplasma_bactoclasticum_ATCC_27112__.RAST.CDS.1479 or Anaeroplasma_bactoclasticum_ATCC_27112__.RAST.CDS.299. MetaNetX MNXR27606.
- Acetyl-ACP + H+ + Malonyl-[acyl-carrier protein] => acyl carrier protein + Acetoacetyl-ACP + CO2 in the cytosol. beta-ketoacyl-ACP synthase (EC 2.3.1.41), encoded by unknown gene and Anaeroplasma_bactoclasticum_ATCC_27112__.RAST.CDS.1709. MetaNetX MNXR83172.
- Acetoacetyl-ACP + H+ + NADPH <=> (3R)-3-Hydroxyacyl-[acyl-carrier protein] + NADP+ in the cytosol. 3-oxoacyl-[acyl-carrier-protein] reductase (n-C4:0) (EC 1.1.1.100), encoded by Anaeroplasma_bactoclasticum_ATCC_27112__.RAST.CDS.1708. MetaNetX MNXR74285.

Genes: Anaeroplasma_bactoclasticum_ATCC_27112__.RAST.CDS.1708, Anaeroplasma_bactoclasticum_ATCC_27112__.RAST.CDS.1709, Anaeroplasma_bactoclasticum_ATCC_27112__.RAST.CDS.1479, Anaeroplasma_bactoclasticum_ATCC_27112__.RAST.CDS.299

Subsystem: Fatty acid synthesis